Clusters of the STRING functional association network
Organism: Pseudomonas jinjuensis

Mixed, incl. Tetratricopeptide repeat 1, and Aerotolerance-related protein BatD: SDO40711.1 (Ca-activated chloride channel family protein); SDO40743.1 (Oxygen tolerance); SDO40592.1 (MoxR-like ATPase); SDO40628.1 (Protein of unknown function DUF58); SDO40664.1 (LPXTG-motif cell wall anchor domain-containing protein/PEP-CTERM prote); SDO40688.1 (Ca-activated chloride channel family protein)
Domain of unknown function DUF1214, and Arylsulfatase activity: SDN10599.1 (Uncharacterized conserved protein); SDN11072.1 (Uncharacterized conserved protein); SDN11097.1 (Uncharacterized conserved protein); SDN44530.1 (Arylsulfatase); SDN44569.1 (Doubled CXXCH domain-containing protein); SDN66392.1 (Arylsulfatase); SDN66448.1 (Uncharacterized conserved protein); SDN66478.1 (Uncharacterized conserved protein); SDN79442.1 (Arylsulfatase); SDN95941.1 (Alkyl sulfatase BDS1, metallo-beta-lactamase superfamily); SDN88902.1 (Uncharacterized conserved protein); SDO14758.1 (Arylsulfatase); SDO45998.1 (Arylsulfatase); SDO46035.1 (Arylsulfatase); SDO46066.1 (Uncharacterized conserved protein); SDO91571.1 (Uncharacterized conserved protein)
Domain of unknown function DUF1214, and Arylsulfatase activity: SDN10599.1 (Uncharacterized conserved protein); SDN11072.1 (Uncharacterized conserved protein); SDN11097.1 (Uncharacterized conserved protein); SDN44530.1 (Arylsulfatase); SDN44569.1 (Doubled CXXCH domain-containing protein); SDN79442.1 (Arylsulfatase); SDN88902.1 (Uncharacterized conserved protein); SDO14758.1 (Arylsulfatase); SDO45998.1 (Arylsulfatase); SDO46035.1 (Arylsulfatase); SDO46066.1 (Uncharacterized conserved protein)
Mixed, incl. Arylsulfatase activity, and Armadillo-like helical: SDN11072.1 (Uncharacterized conserved protein); SDN11097.1 (Uncharacterized conserved protein); SDN44530.1 (Arylsulfatase); SDN44569.1 (Doubled CXXCH domain-containing protein); SDN79442.1 (Arylsulfatase); SDO14758.1 (Arylsulfatase)
Domain of unknown function DUF1214, and Sulfatase, conserved site: SDN10599.1 (Uncharacterized conserved protein); SDN88902.1 (Uncharacterized conserved protein); SDO45998.1 (Arylsulfatase); SDO46035.1 (Arylsulfatase); SDO46066.1 (Uncharacterized conserved protein)
AMP-binding enzyme, and Alpha/beta hydrolase fold: SDN19496.1 (PAP2 superfamily protein); SDN30297.1 (1-acyl-sn-glycerol-3-phosphate acyltransferases); SDN26775.1 (crotonobetaine/carnitine-CoA ligase); SDN47906.1 (fatty-acyl-CoA synthase); SDN48141.1 (fatty-acyl-CoA synthase); SDN51455.1 (Acetyl esterase/lipase); SDN66358.1 (Acetyl esterase/lipase); SDN68256.1 (fatty-acyl-CoA synthase); SDN71482.1 (fatty-acyl-CoA synthase); SDN80549.1 (fatty-acyl-CoA synthase); SDO05623.1 (Cytochrome P450); SDO16089.1 (fatty-acyl-CoA synthase); SDO18782.1 (Long-chain acyl-CoA synthetase); SDO18816.1 (Long-chain acyl-CoA synthetase); SDO23619.1 (Acetyl esterase); SDO23643.1 (Non-ribosomal peptide synthase domain TIGR01720/amino acid adenylation); SDO23696.1 (Non-ribosomal peptide synthase domain TIGR01720/amino acid adenylation); SDO23729.1 (Amino acid adenylation domain-containing protein); SDO23786.1 (Acyl-CoA synthetase (AMP-forming)/AMP-acid ligase II); SDO45966.1 (Long-chain acyl-CoA synthetase); SDO77076.1 (Long-chain acyl-CoA synthetase); SDO77105.1 (Long-chain acyl-CoA synthetase); SDO83181.1 (PAP2 superfamily protein); SDO91906.1 (Acyl-CoA synthetase (AMP-forming)/AMP-acid ligase II); SDP03068.1 (fatty-acyl-CoA synthase); SDP17394.1 (1-acyl-sn-glycerol-3-phosphate acyltransferases)
Mixed, incl. Long-chain fatty acid transporting porin activity, and Cellular response to pH: SDN14511.1 (Tellurite resistance protein TerC); SDN68048.1 (Membrane-bound lytic murein transglycosylase A); SDN88932.1 (Hypothetical protein); SDN88969.1 (Uncharacterized conserved protein); SDN89039.1 (Long-chain fatty acid transport protein); SDO40542.1 (Long-chain fatty acid transport protein); SDO73399.1 (Long-chain fatty acid transport protein)
Mixed, incl. Histidine metabolism, and Sulfatase: SDN09556.1 (Arylsulfatase); SDN81672.1 (Choline-sulfatase); SDN84028.1 (Dimethylhistidine N-methyltransferase); SDN84049.1 (Ergothioneine biosynthesis protein EgtB); SDN84076.1 (Uncharacterized conserved protein); SDN84103.1 (DNA-binding transcriptional regulator, ArsR family); SDN84126.1 (Hypothetical protein); SDN84146.1 (Hypothetical protein); SDN84170.1 (Glyoxylase, beta-lactamase superfamily II); SDO73759.1 (Glutamine amidotransferase); SDO93786.1 (KAP family P-loop domain-containing protein)
Mixed, incl. DinB superfamily, and KAP family P-loop domain: SDN09556.1 (Arylsulfatase); SDN81672.1 (Choline-sulfatase); SDN84028.1 (Dimethylhistidine N-methyltransferase); SDN84049.1 (Ergothioneine biosynthesis protein EgtB); SDO73759.1 (Glutamine amidotransferase); SDO93786.1 (KAP family P-loop domain-containing protein)
Mixed, incl. Hydrogen sulfide metabolic process, and Helix_turn_helix, Arsenical Resistance Operon Repressor: SDN84076.1 (Uncharacterized conserved protein); SDN84103.1 (DNA-binding transcriptional regulator, ArsR family); SDN84126.1 (Hypothetical protein); SDN84146.1 (Hypothetical protein); SDN84170.1 (Glyoxylase, beta-lactamase superfamily II)
AMP-binding enzyme, and Acid phosphatase homologues: SDN19496.1 (PAP2 superfamily protein); SDN30297.1 (1-acyl-sn-glycerol-3-phosphate acyltransferases); SDN26775.1 (crotonobetaine/carnitine-CoA ligase); SDN47906.1 (fatty-acyl-CoA synthase); SDN48141.1 (fatty-acyl-CoA synthase); SDN68256.1 (fatty-acyl-CoA synthase); SDN71482.1 (fatty-acyl-CoA synthase); SDN80549.1 (fatty-acyl-CoA synthase); SDO05623.1 (Cytochrome P450); SDO23619.1 (Acetyl esterase); SDO23643.1 (Non-ribosomal peptide synthase domain TIGR01720/amino acid adenylation); SDO23696.1 (Non-ribosomal peptide synthase domain TIGR01720/amino acid adenylation); SDO23729.1 (Amino acid adenylation domain-containing protein); SDO23786.1 (Acyl-CoA synthetase (AMP-forming)/AMP-acid ligase II); SDO45966.1 (Long-chain acyl-CoA synthetase); SDO77076.1 (Long-chain acyl-CoA synthetase); SDO77105.1 (Long-chain acyl-CoA synthetase); SDO83181.1 (PAP2 superfamily protein); SDO91906.1 (Acyl-CoA synthetase (AMP-forming)/AMP-acid ligase II); SDP03068.1 (fatty-acyl-CoA synthase); SDP17394.1 (1-acyl-sn-glycerol-3-phosphate acyltransferases)
Mixed, incl. Antiporter activity, and Mechanosensitive ion channel activity: SDN12450.1 (alpha-L-glutamate ligase-related protein); SDN12481.1 (Inactive transglutaminase fused to 7 transmembrane helices); SDN12507.1 (Uncharacterized conserved protein); SDN12532.1 (Hypothetical protein); SDN12554.1 (Phosphoenolpyruvate synthase); SDN12605.1 (Regulator of ribonuclease activity A); SDN12631.1 (Zinc transporter); SDN12657.1 (Hypothetical protein); SDN12687.1 (Conserved TM helix); SDN12718.1 (RNA polymerase sigma-70 factor, ECF subfamily); kup (KUP system potassium uptake protein); SDN36113.1 (Putative NADPH-quinone reductase (modulator of drug activity B)); SDN27636.1 (Heat shock protein HslJ); SDN27663.1 (Hypothetical protein); SDN27693.1 (D-lactate dehydrogenase); rlmD (23S rRNA (uracil1939-C5)-methyltransferase); SDN46073.1 (ATP-binding cassette, subfamily F, member 3); SDN46105.1 (TIGR02444 family protein); SDN45900.1 (Hypothetical protein); SDN46008.1 (Membrane protein TerC, possibly involved in tellurium resistance); SDN46041.1 (Mechanosensitive ion channel); SDN64946.1 (Glutathione-regulated potassium-efflux system protein KefB); SDN69001.1 (Multidrug resistance protein, MATE family); SDN90939.1 (Urea transporter); mscL (Large conductance mechanosensitive channel); SDO05087.1 (Hypothetical protein); SDO07333.1 (cation:H+ antiporter); SDO07360.1 (Hypothetical protein); SDO02625.1 (L-ascorbate metabolism protein UlaG, beta-lactamase superfamily); SDO18501.1 (Dipeptidase); SDO24246.1 (Glutathione-regulated potassium-efflux system protein KefB); SDO33587.1 (Uncharacterized conserved protein); SDO54384.1 (Protein of unknown function); SDO54424.1 (Uncharacterized conserved protein YbbK, DUF523 family); SDO54454.1 (SM-20-related protein); SDO54507.1 (Hypothetical protein); SDO52562.1 (Uncharacterized conserved protein); rimK (SSU ribosomal protein S6P modification protein); SDO60994.1 (Monovalent cation:H+ antiporter-2, CPA2 family); SDO60456.1 (NAD(P)H dehydrogenase (quinone)); SDO60640.1 (Monovalent cation:H+ antiporter-2, CPA2 family); SDO75822.1 (Hypothetical protein); SDO75888.1 (Multicomponent K+:H+ antiporter subunit A); SDO75922.1 (Multicomponent K+:H+ antiporter subunit C); SDO75941.1 (Multicomponent K+:H+ antiporter subunit D); SDO75971.1 (Multicomponent K+:H+ antiporter subunit E); SDO76007.1 (Multicomponent K+:H+ antiporter subunit F); SDO76035.1 (Multicomponent K+:H+ antiporter subunit G); SDO76062.1 (Threonine/homoserine efflux transporter RhtA); SDO80725.1 (Conserved hypothetical protein); SDO98713.1 (Small conductance mechanosensitive channel); SDO98739.1 (Hypothetical protein); SDP07488.1 (Hypothetical protein); selO (Uncharacterized conserved protein YdiU, UPF0061 family); SDP07564.1 (Potassium efflux system protein); nhaP2 (Cell volume regulation protein A); SDP15064.1 (Multidrug resistance protein, MATE family); SDP16774.1 (Monovalent cation:H+ antiporter, CPA1 family)
Mixed, incl. Antiporter activity, and Mechanosensitive ion channel activity: SDN12450.1 (alpha-L-glutamate ligase-related protein); SDN12481.1 (Inactive transglutaminase fused to 7 transmembrane helices); SDN12507.1 (Uncharacterized conserved protein); SDN12532.1 (Hypothetical protein); SDN12554.1 (Phosphoenolpyruvate synthase); SDN12605.1 (Regulator of ribonuclease activity A); SDN12631.1 (Zinc transporter); SDN12657.1 (Hypothetical protein); SDN12687.1 (Conserved TM helix); SDN12718.1 (RNA polymerase sigma-70 factor, ECF subfamily); kup (KUP system potassium uptake protein); SDN36113.1 (Putative NADPH-quinone reductase (modulator of drug activity B)); SDN27636.1 (Heat shock protein HslJ); SDN27663.1 (Hypothetical protein); SDN27693.1 (D-lactate dehydrogenase); rlmD (23S rRNA (uracil1939-C5)-methyltransferase); SDN64946.1 (Glutathione-regulated potassium-efflux system protein KefB); SDN69001.1 (Multidrug resistance protein, MATE family); SDN90939.1 (Urea transporter); mscL (Large conductance mechanosensitive channel); SDO05087.1 (Hypothetical protein); SDO07333.1 (cation:H+ antiporter); SDO07360.1 (Hypothetical protein); SDO02625.1 (L-ascorbate metabolism protein UlaG, beta-lactamase superfamily); SDO18501.1 (Dipeptidase); SDO24246.1 (Glutathione-regulated potassium-efflux system protein KefB); SDO33587.1 (Uncharacterized conserved protein); SDO52562.1 (Uncharacterized conserved protein); rimK (SSU ribosomal protein S6P modification protein); SDO60994.1 (Monovalent cation:H+ antiporter-2, CPA2 family); SDO60456.1 (NAD(P)H dehydrogenase (quinone)); SDO60640.1 (Monovalent cation:H+ antiporter-2, CPA2 family); SDO75822.1 (Hypothetical protein); SDO75888.1 (Multicomponent K+:H+ antiporter subunit A); SDO75922.1 (Multicomponent K+:H+ antiporter subunit C); SDO75941.1 (Multicomponent K+:H+ antiporter subunit D); SDO75971.1 (Multicomponent K+:H+ antiporter subunit E); SDO76007.1 (Multicomponent K+:H+ antiporter subunit F); SDO76035.1 (Multicomponent K+:H+ antiporter subunit G); SDO76062.1 (Threonine/homoserine efflux transporter RhtA); SDO80725.1 (Conserved hypothetical protein); SDO98713.1 (Small conductance mechanosensitive channel); SDO98739.1 (Hypothetical protein); SDP07488.1 (Hypothetical protein); selO (Uncharacterized conserved protein YdiU, UPF0061 family); SDP07564.1 (Potassium efflux system protein); nhaP2 (Cell volume regulation protein A); SDP15064.1 (Multidrug resistance protein, MATE family); SDP16774.1 (Monovalent cation:H+ antiporter, CPA1 family)
Mixed, incl. Antiporter activity, and Regulation of potassium ion transport: kup (KUP system potassium uptake protein); SDN36113.1 (Putative NADPH-quinone reductase (modulator of drug activity B)); SDN64946.1 (Glutathione-regulated potassium-efflux system protein KefB); SDN69001.1 (Multidrug resistance protein, MATE family); SDN90939.1 (Urea transporter); mscL (Large conductance mechanosensitive channel); SDO05087.1 (Hypothetical protein); SDO07333.1 (cation:H+ antiporter); SDO07360.1 (Hypothetical protein); SDO02625.1 (L-ascorbate metabolism protein UlaG, beta-lactamase superfamily); SDO24246.1 (Glutathione-regulated potassium-efflux system protein KefB); SDO60994.1 (Monovalent cation:H+ antiporter-2, CPA2 family); SDO60456.1 (NAD(P)H dehydrogenase (quinone)); SDO60640.1 (Monovalent cation:H+ antiporter-2, CPA2 family); SDO75822.1 (Hypothetical protein); SDO75888.1 (Multicomponent K+:H+ antiporter subunit A); SDO75922.1 (Multicomponent K+:H+ antiporter subunit C); SDO75941.1 (Multicomponent K+:H+ antiporter subunit D); SDO75971.1 (Multicomponent K+:H+ antiporter subunit E); SDO76007.1 (Multicomponent K+:H+ antiporter subunit F); SDO76035.1 (Multicomponent K+:H+ antiporter subunit G); SDO76062.1 (Threonine/homoserine efflux transporter RhtA); SDO80725.1 (Conserved hypothetical protein); SDP07488.1 (Hypothetical protein); selO (Uncharacterized conserved protein YdiU, UPF0061 family); SDP07564.1 (Potassium efflux system protein); nhaP2 (Cell volume regulation protein A); SDP15064.1 (Multidrug resistance protein, MATE family); SDP16774.1 (Monovalent cation:H+ antiporter, CPA1 family)
Solute:proton antiporter activity, and Regulation of potassium ion transport: kup (KUP system potassium uptake protein); SDN36113.1 (Putative NADPH-quinone reductase (modulator of drug activity B)); SDN64946.1 (Glutathione-regulated potassium-efflux system protein KefB); mscL (Large conductance mechanosensitive channel); SDO05087.1 (Hypothetical protein); SDO07333.1 (cation:H+ antiporter); SDO07360.1 (Hypothetical protein); SDO24246.1 (Glutathione-regulated potassium-efflux system protein KefB); SDO60994.1 (Monovalent cation:H+ antiporter-2, CPA2 family); SDO60456.1 (NAD(P)H dehydrogenase (quinone)); SDO60640.1 (Monovalent cation:H+ antiporter-2, CPA2 family); SDO75822.1 (Hypothetical protein); SDO75888.1 (Multicomponent K+:H+ antiporter subunit A); SDO75922.1 (Multicomponent K+:H+ antiporter subunit C); SDO75941.1 (Multicomponent K+:H+ antiporter subunit D); SDO75971.1 (Multicomponent K+:H+ antiporter subunit E); SDO76007.1 (Multicomponent K+:H+ antiporter subunit F); SDO76035.1 (Multicomponent K+:H+ antiporter subunit G); SDO76062.1 (Threonine/homoserine efflux transporter RhtA); selO (Uncharacterized conserved protein YdiU, UPF0061 family); SDP07564.1 (Potassium efflux system protein); nhaP2 (Cell volume regulation protein A); SDP16774.1 (Monovalent cation:H+ antiporter, CPA1 family)
Mixed, incl. Cation/H+ exchanger, and Regulation of potassium ion transport: kup (KUP system potassium uptake protein); SDN36113.1 (Putative NADPH-quinone reductase (modulator of drug activity B)); SDN64946.1 (Glutathione-regulated potassium-efflux system protein KefB); mscL (Large conductance mechanosensitive channel); SDO05087.1 (Hypothetical protein); SDO07333.1 (cation:H+ antiporter); SDO07360.1 (Hypothetical protein); SDO24246.1 (Glutathione-regulated potassium-efflux system protein KefB); SDO60994.1 (Monovalent cation:H+ antiporter-2, CPA2 family); SDO60456.1 (NAD(P)H dehydrogenase (quinone)); SDO60640.1 (Monovalent cation:H+ antiporter-2, CPA2 family); selO (Uncharacterized conserved protein YdiU, UPF0061 family); SDP07564.1 (Potassium efflux system protein); nhaP2 (Cell volume regulation protein A); SDP16774.1 (Monovalent cation:H+ antiporter, CPA1 family)
Cation/H+ exchanger, and Regulation of potassium ion transport: kup (KUP system potassium uptake protein); SDN36113.1 (Putative NADPH-quinone reductase (modulator of drug activity B)); SDN64946.1 (Glutathione-regulated potassium-efflux system protein KefB); SDO24246.1 (Glutathione-regulated potassium-efflux system protein KefB); SDO60994.1 (Monovalent cation:H+ antiporter-2, CPA2 family); SDO60456.1 (NAD(P)H dehydrogenase (quinone)); SDO60640.1 (Monovalent cation:H+ antiporter-2, CPA2 family); selO (Uncharacterized conserved protein YdiU, UPF0061 family); SDP07564.1 (Potassium efflux system protein); nhaP2 (Cell volume regulation protein A)
K+/H+ exchanger, and Regulation of potassium ion transport: SDN36113.1 (Putative NADPH-quinone reductase (modulator of drug activity B)); SDN64946.1 (Glutathione-regulated potassium-efflux system protein KefB); SDO24246.1 (Glutathione-regulated potassium-efflux system protein KefB); SDO60456.1 (NAD(P)H dehydrogenase (quinone)); SDO60640.1 (Monovalent cation:H+ antiporter-2, CPA2 family)
Mixed, incl. Phosphopantetheine, and Acid phosphatase homologues: SDN19496.1 (PAP2 superfamily protein); SDN26775.1 (crotonobetaine/carnitine-CoA ligase); SDN47906.1 (fatty-acyl-CoA synthase); SDN48141.1 (fatty-acyl-CoA synthase); SDN68256.1 (fatty-acyl-CoA synthase); SDN80549.1 (fatty-acyl-CoA synthase); SDO05623.1 (Cytochrome P450); SDO23619.1 (Acetyl esterase); SDO23643.1 (Non-ribosomal peptide synthase domain TIGR01720/amino acid adenylation); SDO23696.1 (Non-ribosomal peptide synthase domain TIGR01720/amino acid adenylation); SDO23729.1 (Amino acid adenylation domain-containing protein); SDO23786.1 (Acyl-CoA synthetase (AMP-forming)/AMP-acid ligase II); SDO45966.1 (Long-chain acyl-CoA synthetase); SDO83181.1 (PAP2 superfamily protein); SDP03068.1 (fatty-acyl-CoA synthase); SDP17394.1 (1-acyl-sn-glycerol-3-phosphate acyltransferases)
Sodium:proton antiporter activity: SDO75888.1 (Multicomponent K+:H+ antiporter subunit A); SDO75922.1 (Multicomponent K+:H+ antiporter subunit C); SDO75941.1 (Multicomponent K+:H+ antiporter subunit D); SDO75971.1 (Multicomponent K+:H+ antiporter subunit E); SDO76007.1 (Multicomponent K+:H+ antiporter subunit F); SDO76035.1 (Multicomponent K+:H+ antiporter subunit G)
Mixed, incl. Periplasmic side of plasma membrane, and Regulation of pH: SDN69001.1 (Multidrug resistance protein, MATE family); SDN90939.1 (Urea transporter); SDO02625.1 (L-ascorbate metabolism protein UlaG, beta-lactamase superfamily); SDO80725.1 (Conserved hypothetical protein); SDP07488.1 (Hypothetical protein); SDP15064.1 (Multidrug resistance protein, MATE family)
Mixed, incl. Phosphopantetheine, and Alpha/beta hydrolase fold: SDN48141.1 (fatty-acyl-CoA synthase); SDN80549.1 (fatty-acyl-CoA synthase); SDO05623.1 (Cytochrome P450); SDO23619.1 (Acetyl esterase); SDO23643.1 (Non-ribosomal peptide synthase domain TIGR01720/amino acid adenylation); SDO23696.1 (Non-ribosomal peptide synthase domain TIGR01720/amino acid adenylation); SDO23729.1 (Amino acid adenylation domain-containing protein); SDO23786.1 (Acyl-CoA synthetase (AMP-forming)/AMP-acid ligase II); SDO45966.1 (Long-chain acyl-CoA synthetase); SDP03068.1 (fatty-acyl-CoA synthase); SDP17394.1 (1-acyl-sn-glycerol-3-phosphate acyltransferases)
Mixed, incl. Putative ATP-dependent zinc protease, and Conserved TM helix: SDN12450.1 (alpha-L-glutamate ligase-related protein); SDN12481.1 (Inactive transglutaminase fused to 7 transmembrane helices); SDN12507.1 (Uncharacterized conserved protein); SDN12532.1 (Hypothetical protein); SDN12554.1 (Phosphoenolpyruvate synthase); SDN12605.1 (Regulator of ribonuclease activity A); SDN12631.1 (Zinc transporter); SDN12657.1 (Hypothetical protein); SDN12687.1 (Conserved TM helix); SDN12718.1 (RNA polymerase sigma-70 factor, ECF subfamily); SDN27636.1 (Heat shock protein HslJ); SDN27663.1 (Hypothetical protein); SDN27693.1 (D-lactate dehydrogenase); rlmD (23S rRNA (uracil1939-C5)-methyltransferase); SDO18501.1 (Dipeptidase); SDO33587.1 (Uncharacterized conserved protein); SDO52562.1 (Uncharacterized conserved protein); rimK (SSU ribosomal protein S6P modification protein); SDO98713.1 (Small conductance mechanosensitive channel); SDO98739.1 (Hypothetical protein)
Mixed, incl. Putative ATP-dependent zinc protease, and RimK-like ATP-grasp domain: SDN12450.1 (alpha-L-glutamate ligase-related protein); SDN12481.1 (Inactive transglutaminase fused to 7 transmembrane helices); SDN12507.1 (Uncharacterized conserved protein); SDN12532.1 (Hypothetical protein); SDN12554.1 (Phosphoenolpyruvate synthase); SDN12605.1 (Regulator of ribonuclease activity A); SDN12631.1 (Zinc transporter); SDN12657.1 (Hypothetical protein); SDN12687.1 (Conserved TM helix); SDN12718.1 (RNA polymerase sigma-70 factor, ECF subfamily); SDO33587.1 (Uncharacterized conserved protein); SDO52562.1 (Uncharacterized conserved protein); rimK (SSU ribosomal protein S6P modification protein)
Mixed, incl. Conserved TM helix, and Cobalt ion transport: SDN12605.1 (Regulator of ribonuclease activity A); SDN12631.1 (Zinc transporter); SDN12657.1 (Hypothetical protein); SDN12687.1 (Conserved TM helix); SDN12718.1 (RNA polymerase sigma-70 factor, ECF subfamily)
Putative ATP-dependent zinc protease, and RimK-like ATP-grasp domain: SDN12450.1 (alpha-L-glutamate ligase-related protein); SDN12481.1 (Inactive transglutaminase fused to 7 transmembrane helices); SDN12507.1 (Uncharacterized conserved protein); SDO33587.1 (Uncharacterized conserved protein); SDO52562.1 (Uncharacterized conserved protein); rimK (SSU ribosomal protein S6P modification protein)
Mixed, incl. TRAM domain, and Dipeptidase: SDN27636.1 (Heat shock protein HslJ); SDN27663.1 (Hypothetical protein); SDN27693.1 (D-lactate dehydrogenase); rlmD (23S rRNA (uracil1939-C5)-methyltransferase); SDO18501.1 (Dipeptidase)
Mixed, incl. Cellular response to pH, and ABC-transporter extension domain: SDN46073.1 (ATP-binding cassette, subfamily F, member 3); SDN46105.1 (TIGR02444 family protein); SDN45900.1 (Hypothetical protein); SDN46008.1 (Membrane protein TerC, possibly involved in tellurium resistance); SDN46041.1 (Mechanosensitive ion channel)
Phosphopantetheine attachment site, and Non-ribosomal peptide synthase: SDO05623.1 (Cytochrome P450); SDO23643.1 (Non-ribosomal peptide synthase domain TIGR01720/amino acid adenylation); SDO23696.1 (Non-ribosomal peptide synthase domain TIGR01720/amino acid adenylation); SDO23729.1 (Amino acid adenylation domain-containing protein); SDO23786.1 (Acyl-CoA synthetase (AMP-forming)/AMP-acid ligase II); SDP17394.1 (1-acyl-sn-glycerol-3-phosphate acyltransferases)
Mixed, incl. Transposase activity, and Metal ion homeostasis: SDN17208.1 (Cu2+-exporting ATPase); SDN25703.1 (Transposase domain); SDN25735.1 (Hypothetical protein); SDN49114.1 (Glucose-6-phosphate 1-epimerase); SDN77236.1 (Uncharacterized copper-binding protein, cupredoxin-like subfamily); SDN77269.1 (L-ascorbate oxidase); SDN77304.1 (Copper resistance protein B); SDN92479.1 (Hypothetical protein); SDN92513.1 (2'-5' RNA ligase); SDN89250.1 (TraX protein); SDN89278.1 (Membrane protein YqaA, SNARE-associated domain); SDN89312.1 (Nickel/cobalt exporter); SDN89339.1 (Hypothetical protein NreA); SDN89367.1 (HupE / UreJ protein); SDN89400.1 (Hypothetical protein); SDO04097.1 (Hypothetical protein); SDO04136.1 (Pyruvate formate lyase activating enzyme); SDO04167.1 (EamA domain-containing membrane protein RarD); SDO02687.1 (Protein of unknown function); SDO02714.1 (Transcriptional regulator, AsnC family); SDO02787.1 (Cation diffusion facilitator family transporter); SDO02822.1 (Uncharacterized damage-inducible protein DinB (forms a four-helix bund); SDO02854.1 (Hypothetical protein); SDO22384.1 (Transposase); SDO22648.1 (2,4-dienoyl-CoA reductase); SDO22619.1 (DNA-binding transcriptional regulator, MerR family); SDO40413.1 (Transposase domain); SDO52249.1 (Hypothetical protein); SDO77660.1 (Transposase); SDO74299.1 (Cd2+/Zn2+-exporting ATPase); SDO74325.1 (Cd(II)/Pb(II)-responsive transcriptional regulator); SDO82944.1 (Copper chaperone); SDO82977.1 (Cu+-exporting ATPase); SDO83007.1 (MerR family transcriptional regulator, copper efflux regulator); SDO82278.1 (Hypothetical protein); SDO82305.1 (Protein of unknown function); SDO82337.1 (Uncharacterized conserved protein); SDP01504.1 (Transposase domain); fbp (D-fructose 1,6-bisphosphatase); SDP05610.1 (Uncharacterized conserved protein, DUF924 family); SDP05627.1 (SmpA / OmlA family protein); SDP10756.1 (Hypothetical protein); SDP10783.1 (Hypothetical protein); SDP10810.1 (Ferrous iron transport protein A); SDP10837.1 (Ferrous iron transport protein B); SDP10864.1 (Ferrous iron transport protein C); SDP20598.1 (Multicopper oxidase with three cupredoxin domains (includes cell divis); SDP22999.1 (Transposase); SDP28584.1 (Transposase)
